A KEGG organism pathway
Organism: Rathayibacter iranicus (Prokaryotes > Bacteria > Actinomycetota > Rathayibacter)
Derived from the reference map by orthology, which does not show that the pathway is active here.

[Reaction sequence 1 (genes listed for only part of it)]
1) CO2 + D-Ribulose 1,5-bisphosphate => 3-Phospho-D-glycerate. Reaction R00024. No gene is listed for this step.
2) 3-Phospho-D-glycerate => 3-Phospho-D-glyceroyl phosphate. ATP + 3-Phospho-D-glycerate <=> ADP + 3-Phospho-D-glyceroyl phosphate (R01512, EC 2.7.2.3). Catalysed by phosphoglycerate kinase: pgk (C7V51_04095).
3) 3-Phospho-D-glyceroyl phosphate => D-Glyceraldehyde 3-phosphate. D-Glyceraldehyde 3-phosphate + Orthophosphate + NAD+ <=> 3-Phospho-D-glyceroyl phosphate + NADH + H+ (R01061, EC 1.2.1.12). Catalysed by glyceraldehyde 3-phosphate dehydrogenase (phosphorylating): gap (C7V51_04090).
4) D-Glyceraldehyde 3-phosphate <=> Glycerone phosphate (R01015, EC 5.3.1.1). Catalysed by triosephosphate isomerase (TIM): C7V51_04100.
5) D-Glyceraldehyde 3-phosphate + Glycerone phosphate => D-Fructose 1,6-bisphosphate. D-Fructose 1,6-bisphosphate <=> Glycerone phosphate + D-Glyceraldehyde 3-phosphate (R01068, EC 4.1.2.13). Catalysed by fructose-bisphosphate aldolase, class II: C7V51_07300.
6) D-Fructose 1,6-bisphosphate => D-Fructose 6-phosphate. D-Fructose 1,6-bisphosphate + H2O <=> D-Fructose 6-phosphate + Orthophosphate (R00762, EC 3.1.3.11). Catalysed by fructose-1,6-bisphosphatase II: glpX (C7V51_07295), glpX (C7V51_15385).
7) D-Fructose 6-phosphate + D-Glyceraldehyde 3-phosphate <=> D-Erythrose 4-phosphate + D-Xylulose 5-phosphate (R01067, EC 2.2.1.1). Catalysed by transketolase: C7V51_04140.
8) D-Erythrose 4-phosphate + Glycerone phosphate => Sedoheptulose 1,7-bisphosphate. Sedoheptulose 1,7-bisphosphate <=> Glycerone phosphate + D-Erythrose 4-phosphate (R01829, EC 4.1.2.13). Catalysed by fructose-bisphosphate aldolase, class II: C7V51_07300.
9) From the product of step 7: D-Erythrose 4-phosphate + D-Fructose 6-phosphate => Sedoheptulose 7-phosphate + D-Glyceraldehyde 3-phosphate. Sedoheptulose 7-phosphate + D-Glyceraldehyde 3-phosphate <=> D-Erythrose 4-phosphate + D-Fructose 6-phosphate (R08575, EC 2.2.1.2). Catalysed by transaldolase: tal (C7V51_04135).
10) From the product of step 8: Sedoheptulose 1,7-bisphosphate => Sedoheptulose 7-phosphate. Reaction R01845. No gene is listed for this step.
11) Sedoheptulose 7-phosphate + D-Glyceraldehyde 3-phosphate <=> D-Ribose 5-phosphate + D-Xylulose 5-phosphate (R01641, EC 2.2.1.1). Catalysed by transketolase: C7V51_04140.
12) D-Ribose 5-phosphate <=> D-Ribulose 5-phosphate (R01056, EC 5.3.1.6). Catalysed by ribose 5-phosphate isomerase B: C7V51_04865.
13) From the product of step 11: D-Xylulose 5-phosphate => D-Ribulose 5-phosphate. D-Ribulose 5-phosphate <=> D-Xylulose 5-phosphate (R01529, EC 5.1.3.1). Catalysed by ribulose-phosphate 3-epimerase: rpe (C7V51_03805).
14) D-Ribulose 5-phosphate => D-Ribulose 1,5-bisphosphate. Reaction R01523. No gene is listed for this step.

[Further reactions]
Phosphoenolpyruvate => Oxaloacetate. Orthophosphate + Oxaloacetate <=> H2O + Phosphoenolpyruvate + CO2 (R00345, EC 4.1.1.31). Catalysed by phosphoenolpyruvate carboxylase: C7V51_02250.

The pathway described above: Carbon fixation in photosynthetic organisms - Rathayibacter iranicus
KEGG pathway ria00710
Class: Metabolism > Energy metabolism
